Organism: Bifidobacterium mongoliense DSM 21395. Proteins placed by automatic annotation (unreviewed entries).

Member: glucosamine-1-phosphate N-acetyltransferase (EC 2.3.1.157); UDP-N-acetylglucosamine diphosphorylase (EC 2.7.7.23). Genes: glmU (BMON_1770, A0A087BS76)
  alpha-D-glucosamine 1-phosphate + acetyl-CoA = N-acetyl-alpha-D-glucosamine 1-phosphate + CoA + H(+) [RHEA:13725]
  N-acetyl-alpha-D-glucosamine 1-phosphate + UTP + H(+) = UDP-N-acetyl-alpha-D-glucosamine + diphosphate [RHEA:13509]

Pathway: LPS lipid A biosynthesis (bacterial outer membrane biogenesis) in Bifidobacterium mongoliense DSM 21395.
